Organism: Blastochloris viridis. Proteins placed by automatic annotation (unreviewed entries).

Sub-pathway: 3-deoxy-D-manno-octulosonate from D-ribulose 5-phosphate
Step 2 of 3: 3-deoxy-8-phosphooctulonate synthase (EC 2.5.1.55). Genes: kdsA_1 (BVIRIDIS_13810, A0A0H5BQ59)
  D-arabinose 5-phosphate + phosphoenolpyruvate + H2O = 3-deoxy-alpha-D-manno-2-octulosonate-8-phosphate + phosphate [RHEA:14053]

Pathway: 3-deoxy-D-manno-octulosonate biosynthesis (carbohydrate biosynthesis) in Blastochloris viridis.
